# Peptidoglycan biosynthesis - Oceanicoccus sagamiensis
KEGG pathway osg00550
Organism: Oceanicoccus sagamiensis (Prokaryotes > Bacteria > other Gammaproteobacteria > Oceanicoccus)
The steps and any description are KEGG's general ones. This genome's genes are matched to them by orthology.
Class: Metabolism > Glycan biosynthesis and metabolism

Peptidoglycan is a macromolecule made of long aminosugar strands cross-linked by short peptides. It forms the cell wall in bacteria surrounding the cytoplasmic membrane. The glycan strands are typically comprised of repeating N-acetylglucosamine (GlcNAc) and N-acetylmuramic acid (MurNAc) disaccharides. Each MurNAc is linked to a peptide of three to five amino acid residues. Disaccharide subunits are first assembled on the cytoplasmic side of the bacterial membrane on a polyisoprenoid anchor (lipid I and II). Polymerization of disaccharide subunits by transglycosylases and cross-linking of glycan strands by transpeptidases occur on the other side of the membrane. Bacterial cell wall biosynthesis inhibitors form a major class of antibiotics.

## Reactions
* UDP-N-acetyl-alpha-D-glucosamine => UDP-N-acetyl-3-(1-carboxyvinyl)-D-glucosamine. Phosphoenolpyruvate + UDP-N-acetyl-alpha-D-glucosamine <=> UDP-N-acetyl-3-(1-carboxyvinyl)-D-glucosamine + Orthophosphate (R00660, EC 2.5.1.7). Catalysed by UDP-N-acetylglucosamine 1-carboxyvinyltransferase: BST96_12515.
* UDP-N-acetyl-3-(1-carboxyvinyl)-D-glucosamine => UDP-N-acetylmuramate. UDP-N-acetylmuramate + NAD+ <=> UDP-N-acetyl-3-(1-carboxyvinyl)-D-glucosamine + NADH + H+ (R03191, EC 1.3.1.98). Catalysed by UDP-N-acetylmuramate dehydrogenase: BST96_18040.
* UDP-N-acetylmuramate => UDP-N-acetylmuramoyl-L-alanine. ATP + UDP-N-acetylmuramate + L-Alanine <=> ADP + Orthophosphate + UDP-N-acetylmuramoyl-L-alanine (R03193, EC 6.3.2.8). Catalysed by UDP-N-acetylmuramate--alanine ligase: BST96_11670.
* UDP-N-acetylmuramoyl-L-alanine => UDP-N-acetylmuramoyl-L-alanyl-D-glutamate. ATP + UDP-N-acetylmuramoyl-L-alanine + D-Glutamate <=> ADP + Orthophosphate + UDP-N-acetylmuramoyl-L-alanyl-D-glutamate (R02783, EC 6.3.2.9). Catalysed by UDP-N-acetylmuramoylalanine--D-glutamate ligase: BST96_11655.
* UDP-N-acetylmuramoyl-L-alanyl-gamma-D-glutamyl-L-lysine + D-Alanyl-D-alanine => UDPMurNAc(oyl-L-Ala-D-gamma-Glu-L-Lys-D-Ala-D-Ala). ATP + UDP-N-acetylmuramoyl-L-alanyl-gamma-D-glutamyl-L-lysine + D-Alanyl-D-alanine <=> ADP + Orthophosphate + UDPMurNAc(oyl-L-Ala-D-gamma-Glu-L-Lys-D-Ala-D-Ala) (R04573, EC 6.3.2.10). Catalysed by UDP-N-acetylmuramoyl-tripeptide--D-alanyl-D-alanine ligase: BST96_11645.
* UDPMurNAc(oyl-L-Ala-D-gamma-Glu-L-Lys-D-Ala-D-Ala) + di-trans,poly-cis-Undecaprenyl phosphate => MurAc(oyl-L-Ala-D-gamma-Glu-L-Lys-D-Ala-D-Ala)-diphospho-undecaprenol. UDPMurNAc(oyl-L-Ala-D-gamma-Glu-L-Lys-D-Ala-D-Ala) + di-trans,poly-cis-Undecaprenyl phosphate <=> UMP + MurAc(oyl-L-Ala-D-gamma-Glu-L-Lys-D-Ala-D-Ala)-diphospho-undecaprenol (R05629, EC 2.7.8.13). Catalysed by phospho-N-acetylmuramoyl-pentapeptide-transferase: BST96_11650.
* MurAc(oyl-L-Ala-D-gamma-Glu-L-Lys-D-Ala-D-Ala)-diphospho-undecaprenol => Undecaprenyl-diphospho-N-acetylmuramoyl-(N-acetylglucosamine)-L-alanyl-gamma-D-glutamyl-L-lysyl-D-alanyl-D-alanine. MurAc(oyl-L-Ala-D-gamma-Glu-L-Lys-D-Ala-D-Ala)-diphospho-undecaprenol + UDP-N-acetyl-alpha-D-glucosamine <=> Undecaprenyl-diphospho-N-acetylmuramoyl-(N-acetylglucosamine)-L-alanyl-gamma-D-glutamyl-L-lysyl-D-alanyl-D-alanine + UDP (R05662, EC 2.4.1.227). Catalysed by UDP-N-acetylglucosamine--N-acetylmuramyl-(pentapeptide) pyrophosphoryl-undecaprenol N-acetylglucosamine transferase: BST96_11665.
* UDP-N-acetylmuramoyl-L-alanyl-D-glutamate => UDP-N-acetylmuramoyl-L-alanyl-gamma-D-glutamyl-meso-2,6-diaminopimelate. ATP + UDP-N-acetylmuramoyl-L-alanyl-D-glutamate + meso-2,6-Diaminoheptanedioate <=> ADP + Orthophosphate + UDP-N-acetylmuramoyl-L-alanyl-gamma-D-glutamyl-meso-2,6-diaminopimelate (R02788, EC 6.3.2.13). Catalysed by UDP-N-acetylmuramoyl-L-alanyl-D-glutamate--2,6-diaminopimelate ligase: BST96_11640.
* UDP-N-acetylmuramoyl-L-alanyl-gamma-D-glutamyl-meso-2,6-diaminopimelate + D-Alanyl-D-alanine => UDP-N-acetylmuramoyl-L-alanyl-D-glutamyl-6-carboxy-L-lysyl-D-alanyl-D-alanine. ATP + UDP-N-acetylmuramoyl-L-alanyl-gamma-D-glutamyl-meso-2,6-diaminopimelate + D-Alanyl-D-alanine <=> ADP + Orthophosphate + UDP-N-acetylmuramoyl-L-alanyl-D-glutamyl-6-carboxy-L-lysyl-D-alanyl-D-alanine (R04617, EC 6.3.2.10). Catalysed by UDP-N-acetylmuramoyl-tripeptide--D-alanyl-D-alanine ligase: BST96_11645.
* UDP-N-acetylmuramoyl-L-alanyl-D-glutamyl-6-carboxy-L-lysyl-D-alanyl-D-alanine + di-trans,poly-cis-Undecaprenyl phosphate => Undecaprenyl-diphospho-N-acetylmuramoyl-L-alanyl-D-glutamyl-meso-2,6-diaminopimeloyl-D-alanyl-D-alanine. UDP-N-acetylmuramoyl-L-alanyl-D-glutamyl-6-carboxy-L-lysyl-D-alanyl-D-alanine + di-trans,poly-cis-Undecaprenyl phosphate <=> UMP + Undecaprenyl-diphospho-N-acetylmuramoyl-L-alanyl-D-glutamyl-meso-2,6-diaminopimeloyl-D-alanyl-D-alanine (R05630, EC 2.7.8.13). Catalysed by phospho-N-acetylmuramoyl-pentapeptide-transferase: BST96_11650.
* Undecaprenyl-diphospho-N-acetylmuramoyl-L-alanyl-D-glutamyl-meso-2,6-diaminopimeloyl-D-alanyl-D-alanine => Undecaprenyl-diphospho-N-acetylmuramoyl-(N-acetylglucosamine)-L-alanyl-D-glutamyl-meso-2,6-diaminopimeloyl-D-alanyl-D-alanine. Undecaprenyl-diphospho-N-acetylmuramoyl-L-alanyl-D-glutamyl-meso-2,6-diaminopimeloyl-D-alanyl-D-alanine + UDP-N-acetyl-alpha-D-glucosamine <=> Undecaprenyl-diphospho-N-acetylmuramoyl-(N-acetylglucosamine)-L-alanyl-D-glutamyl-meso-2,6-diaminopimeloyl-D-alanyl-D-alanine + UDP (R05032, EC 2.4.1.227). Catalysed by UDP-N-acetylglucosamine--N-acetylmuramyl-(pentapeptide) pyrophosphoryl-undecaprenol N-acetylglucosamine transferase: BST96_11665.
* UDP-N-acetyl-3-(1-carboxyvinyl)-D-glucosamine => UDP-N-acetylmuramate. UDP-N-acetylmuramate + NADP+ <=> UDP-N-acetyl-3-(1-carboxyvinyl)-D-glucosamine + NADPH + H+ (R03192, EC 1.3.1.98). Catalysed by UDP-N-acetylmuramate dehydrogenase: BST96_18040.
* D-Alanine <=> D-Alanyl-D-alanine. ATP + 2 D-Alanine <=> ADP + Orthophosphate + D-Alanyl-D-alanine (R01150, EC 6.3.2.4). Catalysed by D-alanine-D-alanine ligase: BST96_11675.
* di-trans,poly-cis-Undecaprenol => di-trans,poly-cis-Undecaprenyl phosphate. ATP + di-trans,poly-cis-Undecaprenol <=> ADP + di-trans,poly-cis-Undecaprenyl phosphate (R05626, EC 2.7.1.66). Catalysed by undecaprenol kinase: BST96_12740.
* trans,trans-Farnesyl diphosphate => di-trans,poly-cis-Undecaprenyl diphosphate. trans,trans-Farnesyl diphosphate + 8 Isopentenyl diphosphate <=> di-trans,poly-cis-Undecaprenyl diphosphate + 8 Diphosphate (R06447, EC 2.5.1.31). Catalysed by undecaprenyl diphosphate synthase: BST96_13230.
* di-trans,poly-cis-Undecaprenyl diphosphate => di-trans,poly-cis-Undecaprenyl phosphate. di-trans,poly-cis-Undecaprenyl diphosphate + H2O <=> di-trans,poly-cis-Undecaprenyl phosphate + Orthophosphate (R05627, EC 3.6.1.27). Catalysed by undecaprenyl-diphosphatase: BST96_03265.

## Other genes on the map
* BST96_08770: peptidase [K05366; EC 2.4.99.28, 3.4.16.4]
* BST96_04700: penicillin-binding protein 1B [K05365; EC 2.4.99.28, 3.4.16.4]
* BST96_11660: putative lipid II flippase FtsW [K03588; EC 2.4.99.28]
* BST96_11475: rod shape-determining protein RodA [K05837; EC 2.4.99.28]
* BST96_11470: penicillin-binding protein 2 [K05515; EC 3.4.16.4]
* BST96_11635: cell division protein [K03587; EC 3.4.16.4]
* BST96_11490: serine-type D-Ala-D-Ala carboxypeptidase [K07258; EC 3.4.16.4]
